PHAs Metabolism in Zobellia uliginosa MAR 2009 138
Subsystem of EMBL GEMs Zobellia uliginosa MAR 2009 138, a genome-scale metabolic model of Zobellia uliginosa MAR 2009 138. It holds 10 reactions and 2 genes.
The model file names no subsystems; reactions are grouped by the subsystem or pathway that their identifiers have in BiGG, VMH, KEGG or MetaCyc, so a group may be only a fragment of its pathway.

1. 3 Hydroxyacyl ACPCoA Transacylase (3HAACOAT100)
   (R)-3-Hydroxydecanoyl-[acyl-carrier protein] + Coenzyme A ⇌ Acyl carrier protein + (R)-Hydroxydecanoyl-CoA  (cytosol)
   Genes: WP_038238053.1

2. 3 Hydroxyacyl ACPCoA Transacylase (3HAACOAT120)
   (R)-3-Hydroxydodecanoyl-[acyl-carrier protein] + Coenzyme A ⇌ Acyl carrier protein + (R)-3-Hydroxydodecanoyl-CoA  (cytosol)
   Genes: WP_038238053.1

3. 3 Hydroxyacyl ACPCoA Transacylase (3HAACOAT140)
   (R)-3-Hydroxytetradecanoyl-[acyl-carrier protein] + Coenzyme A ⇌ Acyl carrier protein + (R)-3-hydroxytetradecanoyl-coa  (cytosol)
   Genes: WP_038238053.1

4. 3 Hydroxyacyl ACPCoA Transacylase (3HAACOAT60)
   (R)-3-Hydroxyhexanoyl-[acyl-carrier protein] + Coenzyme A ⇌ Acyl carrier protein + (R)-Hydroxyhexanoyl-CoA  (cytosol)
   Genes: WP_038238053.1

5. 3 Hydroxyacyl ACPCoA Transacylase (3HAACOAT80)
   (R)-3-Hydroxyoctanoyl-[acyl-carrier protein] + Coenzyme A ⇌ Acyl carrier protein + (R)-Hydroxyoctanoyl-CoA  (cytosol)
   Genes: WP_038238053.1

6. 3R  3 Hydroxyacyl CoANADP oxidoreductase (RHACOAR80), EC 1.1.1.36
   3-Oxooctanoyl-CoA + H+ + Nicotinamide adenine dinucleotide phosphate - reduced ⇌ Nicotinamide adenine dinucleotide phosphate + (R)-Hydroxyoctanoyl-CoA  (cytosol)
   Genes: WP_038238402.1

7. 3R  3 Hydroxyacyl CoANADP oxidoreductase (RHACOAR60), EC 1.1.1.36
   3-Oxohexanoyl-CoA + H+ + Nicotinamide adenine dinucleotide phosphate - reduced ⇌ Nicotinamide adenine dinucleotide phosphate + (R)-Hydroxyhexanoyl-CoA  (cytosol)
   Genes: WP_038238402.1

8. 3R  3 Hydroxyacyl CoANADP oxidoreductase (RHACOAR140), EC 1.1.1.36
   3-Oxotetradecanoyl-CoA + H+ + Nicotinamide adenine dinucleotide phosphate - reduced ⇌ Nicotinamide adenine dinucleotide phosphate + (R)-3-hydroxytetradecanoyl-coa  (cytosol)
   Genes: WP_038238402.1

9. R  Hydroxyacyl CoANADP oxidoreductase (RHACOAR120)
   3-Oxododecanoyl-CoA + H+ + Nicotinamide adenine dinucleotide phosphate - reduced ⇌ Nicotinamide adenine dinucleotide phosphate + (R)-3-Hydroxydodecanoyl-CoA  (cytosol)
   Genes: WP_038238402.1

10. 3R  3 Hydroxyacyl CoANADP oxidoreductase (RHACOAR100), EC 1.1.1.36
   3-Oxodecanoyl-CoA + H+ + Nicotinamide adenine dinucleotide phosphate - reduced ⇌ Nicotinamide adenine dinucleotide phosphate + (R)-Hydroxydecanoyl-CoA  (cytosol)
   Genes: WP_038238402.1